A KEGG organism pathway
Organism: Oceaniradius stylonematis (Prokaryotes > Bacteria > Alphaproteobacteria > Oceaniradius)
The steps and any description are KEGG's general ones. This genome's genes are matched to them by orthology.

Reactions
- D-Mannose 6-phosphate <=> D-Mannose 1-phosphate (R01818, EC 5.4.2.8). Catalysed by phosphomannomutase / phosphoglucomutase: ABWH87_04155.
- D-Fructose => D-Fructose 6-phosphate. ATP + D-Fructose <=> ADP + D-Fructose 6-phosphate (R00760, EC 2.7.1.4). Catalysed by fructokinase: ABWH87_17705.
- D-Fructose 6-phosphate => D-Fructose 1,6-bisphosphate. ATP + D-Fructose 6-phosphate <=> ADP + D-Fructose 1,6-bisphosphate (R00756, EC 2.7.1.11). Catalysed by 6-phosphofructokinase 2: ABWH87_09285.
- D-Fructose 1,6-bisphosphate => D-Fructose 6-phosphate. D-Fructose 1,6-bisphosphate + H2O <=> D-Fructose 6-phosphate + Orthophosphate (R00762, EC 3.1.3.11). Catalysed by fructose-1,6-bisphosphatase II / sedoheptulose-1,7-bisphosphatase: glpX (ABWH87_08370).
- D-Fructose 1,6-bisphosphate <=> D-Glyceraldehyde 3-phosphate. D-Fructose 1,6-bisphosphate <=> Glycerone phosphate + D-Glyceraldehyde 3-phosphate (R01068, EC 4.1.2.13). Catalysed by fructose-bisphosphate aldolase, class I: ABWH87_13805.
- D-Glyceraldehyde 3-phosphate <=> Glycerone phosphate (R01015, EC 5.3.1.1). Catalysed by triosephosphate isomerase (TIM): tpiA (ABWH87_08920).
- D-Fructose 1-phosphate <=> Glycerone phosphate + D-Glyceraldehyde (R02568, EC 4.1.2.13). Catalysed by fructose-bisphosphate aldolase, class I: ABWH87_13805.
- D-Mannose => D-Mannose 6-phosphate. Protein N(pi)-phospho-L-histidine + D-Mannose <=> Protein histidine + D-Mannose 6-phosphate (R02630, EC 2.7.1.191). Catalysed by mannose PTS system EIIA component: ABWH87_00105.
- 2-(alpha-D-Mannosyl)-3-phosphoglycerate => 2-O-(alpha-D-Mannosyl)-D-glycerate. 2-(alpha-D-Mannosyl)-3-phosphoglycerate + H2O <=> 2-O-(alpha-D-Mannosyl)-D-glycerate + Orthophosphate (R05790, EC 3.1.3.70). Catalysed by mannosyl-3-phosphoglycerate phosphatase: ABWH87_12375.
- 2-Dehydro-3-deoxy-L-rhamnonate => 2,4-Diketo-3-deoxy-L-fuconate. 2-Dehydro-3-deoxy-L-rhamnonate + NAD+ <=> 2,4-Diketo-3-deoxy-L-fuconate + NADH + H+ (R11339, EC 1.1.1.401). Catalysed by 2-dehydro-3-deoxy-L-rhamnonate dehydrogenase (NAD+): ABWH87_13070.
- alpha-D-Glucose <=> D-Fructose (R00878, EC 5.3.1.5). Catalysed by xylose isomerase: xylA (ABWH87_10710).
- L-Fucono-1,5-lactone => L-Fuconate. L-Fucono-1,5-lactone + H2O <=> L-Fuconate (R10689, EC 3.1.1.120). Catalysed by L-fucono-1,5-lactonase: ABWH87_13060.
- 2-Dehydro-3-deoxy-L-fuconate => 2,4-Diketo-3-deoxy-L-fuconate. 2-Dehydro-3-deoxy-L-fuconate + NAD+ <=> 2,4-Diketo-3-deoxy-L-fuconate + NADH + H+ (R10690, EC 1.1.1.434). Catalysed by 2-dehydro-3-deoxy-L-fuconate 4-dehydrogenase: ABWH87_14410.
- Mannitol <=> D-Fructose. Mannitol + NAD+ <=> D-Fructose + NADH + H+ (R00868, EC 1.1.1.67). Catalysed by mannitol 2-dehydrogenase: ABWH87_13005.

Name of this pathway: Fructose and mannose metabolism - Oceaniradius stylonematis
KEGG pathway ost00051
Class: Metabolism > Carbohydrate metabolism
